Organism: Aeromonas salmonicida subsp. pectinolytica 34mel. Proteins placed by automatic annotation (unreviewed entries).

Sub-pathway: pyridoxine 5'-phosphate from D-erythrose 4-phosphate
Step 1 of 5: erythrose-4-phosphate dehydrogenase (EC 1.2.1.72). Genes: epd (Asalp_06870, T0PPU0)
  D-erythrose 4-phosphate + NAD(+) + H2O = 4-phospho-D-erythronate + NADH + 2 H(+) [RHEA:12056]
Step 2 of 5: 4-phosphoerythronate dehydrogenase (EC 1.1.1.290). Genes: pdxB (Asalp_21080, T0PJ01)
  4-phospho-D-erythronate + NAD(+) = (R)-3-hydroxy-2-oxo-4-phosphooxybutanoate + NADH + H(+) [RHEA:18829]
Step 3 of 5: phosphoserine transaminase (EC 2.6.1.52). Genes: serC (Asalp_28350, T0QTF6)
  4-(phosphooxy)-L-threonine + 2-oxoglutarate = (R)-3-hydroxy-2-oxo-4-phosphooxybutanoate + L-glutamate [RHEA:16573]
  O-phospho-L-serine + 2-oxoglutarate = 3-phosphooxypyruvate + L-glutamate [RHEA:14329]
Step 4 of 5: 4-hydroxythreonine-4-phosphate dehydrogenase (EC 1.1.1.262). Genes: pdxA (Asalp_11230, T0PPD8)
  4-(phosphooxy)-L-threonine + NAD(+) = 3-amino-2-oxopropyl phosphate + CO2 + NADH [RHEA:32275]
Step 5 of 5: pyridoxine 5'-phosphate synthase (EC 2.6.99.2). Genes: pdxJ (Asalp_07100, T0QTD3)
  3-amino-2-oxopropyl phosphate + 1-deoxy-D-xylulose 5-phosphate = pyridoxine 5'-phosphate + phosphate + 2 H2O + H(+) [RHEA:15265]

Pathway: pyridoxine 5'-phosphate biosynthesis (cofactor biosynthesis) in Aeromonas salmonicida subsp. pectinolytica 34mel.
